(R)-pantothenate biosynthesis in Oceanidesulfovibrio indonesiensis

Class: Cofactor biosynthesis. Proteins placed by automatic annotation (unreviewed entries).

Sub-pathway: (R)-pantoate from 3-methyl-2-oxobutanoate
Step 1 of 2: 3-methyl-2-oxobutanoate hydroxymethyltransferase (EC 2.1.2.11). Genes: panB (DPQ33_04360, A0A7M3MI12)
  (6R)-5,10-methylene-5,6,7,8-tetrahydrofolate + 3-methyl-2-oxobutanoate + H2O = 2-dehydropantoate + (6S)-5,6,7,8-tetrahydrofolate [RHEA:11824]

Sub-pathway: (R)-pantothenate from (R)-pantoate and beta-alanine
Step 1 of 1: pantoate--beta-alanine ligase (AMP-forming) (EC 6.3.2.1). Genes: panC (DPQ33_11845, A0A7M3MDJ5)
  (R)-pantoate + beta-alanine + ATP = (R)-pantothenate + AMP + diphosphate + H(+) [RHEA:10912]
